Organism: Parafrankia soli. Proteins placed by automatic annotation (unreviewed entries).

Sub-pathway: 5-phospho-alpha-D-ribose 1-diphosphate from D-ribose 5-phosphate (route I)
Step 1 of 1: ribose-phosphate diphosphokinase (EC 2.7.6.1). Genes: prs (BBK14_00280, A0A1S1RKQ1)
  D-ribose 5-phosphate + ATP = 5-phospho-alpha-D-ribose 1-diphosphate + AMP + H(+) [RHEA:15609]

Pathway: 5-phospho-alpha-D-ribose 1-diphosphate biosynthesis (metabolic intermediate biosynthesis) in Parafrankia soli.
